One subsystem of 2754694.3 (emmamglass/ProbioticsAndWomensHealth), a genome-scale metabolic model of Chryseobacterium manosquense: 3 reactions and 3 genes.
The model file names no subsystems; reactions are grouped by the subsystem or pathway that their identifiers have in BiGG, VMH, KEGG or MetaCyc, so a group may be only a fragment of its pathway.
Identifiers like vte:BHY08_01340 are KEGG genes, often of other species, which seem to stand in for this genome's matching genes.

reaction | equation | compartment | EC | gene rule | PMID
D-Chiro-Inositol:Nad+ Oxidoreductase | (+)-chiro-inositol + NAD <=> (2R,3R,4S,5S,6R)-2,3,4,5,6-pentahydroxycyclohexanone + NADH + H+ | cytosol | 1.1.1.18, 1.1.1.369 | vte:BHY08_01340 | -
Myo-Inositol-Hexaphosphate 3-Phosphohydrolase | Phytate + H2O <=> Inositol 1,2,4,5,6-pentakisphosphate + Phosphate | cytosol | 3.1.3.62, 3.1.3.8 | sht:KO02_16870 | -
scyllo-inositol:NADP+ oxidoreductase | scyllo-Inositol + NADP <=> NADPH + H+ + 2-Inosose | cytosol | 1.1.1.-, 1.1.1.371 | chh:A0O34_12735 | -

Subsystem: Inositol phosphate metabolism